Lysine degradation - Seohaeicola sp. tig00000074
KEGG pathway seoh00310
Organism: Seohaeicola sp. tig00000074 (Prokaryotes > Bacteria > Alphaproteobacteria > Seohaeicola)
Derived from the reference map by orthology, which does not show that the pathway is active here.
Only part of this genome's gene assignments is listed here.
Class: Metabolism > Amino acid metabolism

[Reactions]
Acetoacetyl-CoA => Acetyl-CoA. 2 Acetyl-CoA <=> CoA + Acetoacetyl-CoA (R00238, EC 2.3.1.9). Catalysed by acetyl-CoA C-acetyltransferase: ACMUJL_12955.
[Dihydrolipoyllysine-residue succinyltransferase] S-glutaryldihydrolipoyllysine => Glutaryl-CoA. Glutaryl-CoA + Enzyme N6-(dihydrolipoyl)lysine <=> CoA + [Dihydrolipoyllysine-residue succinyltransferase] S-glutaryldihydrolipoyllysine (R02571, EC 2.3.1.61). Catalysed by 2-oxoglutarate dehydrogenase E2 component (dihydrolipoamide succinyltransferase): odhB (ACMUJL_14915).
Enzyme N6-(dihydrolipoyl)lysine => Enzyme N6-(lipoyl)lysine. Enzyme N6-(dihydrolipoyl)lysine + NAD+ <=> Enzyme N6-(lipoyl)lysine + NADH + H+ (R07618, EC 1.8.1.4). Catalysed by dihydrolipoyl dehydrogenase: lpdA (ACMUJL_02635), lpdA (ACMUJL_14900).
